Bacillaene biosynthesis in Brevibacillus laterosporus LMG 15441

Class: Antibiotic biosynthesis. Proteins placed by automatic annotation (unreviewed entries).

Other members. Genes: BRLA_c026500 (A0A075R541)
